Organism: Natrinema longum. Proteins placed by automatic annotation (unreviewed entries).

Sub-pathway: CoA from (R)-pantothenate
Step 3 of 5: phosphopantothenoylcysteine decarboxylase (EC 4.1.1.36); phosphopantothenate--cysteine ligase (CTP) (EC 6.3.2.5). Genes: coaBC (J0X27_03995, A0A8A2UBE3)
  N-[(R)-4-phosphopantothenoyl]-L-cysteine + H(+) = (R)-4'-phosphopantetheine + CO2 [RHEA:16793]
  (R)-4'-phosphopantothenate + L-cysteine + CTP = N-[(R)-4-phosphopantothenoyl]-L-cysteine + CMP + diphosphate + H(+) [RHEA:19397]
Step 4 of 5: pantetheine-phosphate adenylyltransferase (EC 2.7.7.3). Genes: coaD (J0X27_01770, A0A8A2UAF1)
  (R)-4'-phosphopantetheine + ATP + H(+) = 3'-dephospho-CoA + diphosphate [RHEA:19801]

Not placed at a step:
Member: 3-methyl-2-oxobutanoate hydroxymethyltransferase (EC 2.1.2.11). Genes: panB (J0X27_02940, A0A8A2UD59)
  (6R)-5,10-methylene-5,6,7,8-tetrahydrofolate + 3-methyl-2-oxobutanoate + H2O = 2-dehydropantoate + (6S)-5,6,7,8-tetrahydrofolate [RHEA:11824]
Member: aspartate 1-decarboxylase (EC 4.1.1.11). Genes: mfnA (J0X27_12215, A0A8A2U668)
  L-aspartate + H(+) = beta-alanine + CO2 [RHEA:19497]
Member: 4-phosphopantoate--beta-alanine ligase (EC 6.3.2.36). Genes: J0X27_05165 (A0A8A2UCJ2)
  (R)-4-phosphopantoate + beta-alanine + ATP = (R)-4'-phosphopantothenate + AMP + diphosphate + H(+) [RHEA:27930]
Member: pantoate kinase (EC 2.7.1.169). Genes: J0X27_05160 (A0A8A2UBL4)
  (R)-pantoate + ATP = (R)-4-phosphopantoate + ADP + H(+) [RHEA:28246]
Member: GTP-dependent dephospho-CoA kinase (EC 2.7.1.237). Genes: J0X27_07220 (A0A8A2UD76)
  3'-dephospho-CoA + GTP = GDP + CoA + H(+) [RHEA:61156]
Member: 2-dehydropantoate 2-reductase (EC 1.1.1.169). Genes: J0X27_08820 (A0A8A2UDX8)
  (R)-pantoate + NAD(+) = 2-dehydropantoate + NADH + H(+) [RHEA:61292]
  (R)-pantoate + NADP(+) = 2-dehydropantoate + NADPH + H(+) [RHEA:16233]

Pathway: coenzyme A biosynthesis (cofactor biosynthesis) in Natrinema longum.
